Pyrimidine degradation in Thermomonas brevis KACC 16975

Genome GCF_014395425.1 (Gammaproteobacteria); 4 of 7 orthologous groups present.

- PncA, Ureidoacrylate amidohydrolase (COG1335; EC 3.5.1.110): H9L17_RS13700 (WP_187569974.1, 195 aa)
- RidA, Enamine deaminase RidA (COG0251; EC 3.5.99.10): H9L17_RS01810 (WP_187570679.1, 143 aa), H9L17_RS06300 (WP_187571482.1, 128 aa), H9L17_RS15950 (WP_223158121.1, 104 aa)
- NfnB, Malonic semialdehyde reductase (COG0778; EC 1.1.1.298): H9L17_RS06525 (WP_187571522.1, 196 aa), H9L17_RS10010 (WP_187569322.1, 405 aa), H9L17_RS11855 (WP_187569644.1, 190 aa)
- YdfG, 3-hydroxy acid dehydrogenase (COG4221; 1.1.1.298;EC 1.1.1.381): H9L17_RS10130 (WP_187569342.1, 252 aa)
Not found in this genome: SsuD (COG2141), RutF (COG1853), UraA (COG2233)
